Organism: Cellulomonas gilvus ATCC 13127. Proteins placed by automatic annotation (unreviewed entries).

Sub-pathway: D-fructose 6-phosphate from N-acetylneuraminate
Step 5 of 5: glucosamine-6-phosphate deaminase (EC 3.5.99.6). Genes: nagB (Celgi_2241, F8A0Q6)
  alpha-D-glucosamine 6-phosphate + H2O = beta-D-fructose 6-phosphate + NH4(+) [RHEA:12172]

Pathway: N-acetylneuraminate degradation (amino-sugar metabolism) in Cellulomonas gilvus ATCC 13127.
